Organism: Pseudomonas jessenii. Proteins placed by automatic annotation (unreviewed entries).

Sub-pathway: spermidine from putrescine
Step 1 of 1: spermidine synthase (EC 2.5.1.16). Genes: speE (SAMN04490187_2747, A0A231GNH2), speE (FHG55_23125, A0A5C4KSM7)
  S-adenosyl 3-(methylsulfanyl)propylamine + putrescine = S-methyl-5'-thioadenosine + spermidine + H(+) [RHEA:12721]

Pathway: spermidine biosynthesis (amine and polyamine biosynthesis) in Pseudomonas jessenii.
